EMBL GEMs Oscillatoriales cyanobacterium JSC 12: Oxidative Phosphorylation
Organism: Oscillatoriales cyanobacterium JSC 12
14 reactions and 19 genes.
The model file names no subsystems; reactions are grouped by the subsystem or pathway that their identifiers have in BiGG, VMH, KEGG or MetaCyc, so a group may be only a fragment of its pathway.

- ATP [cytosol] + H2O [cytosol] + Calcium [extracellular space] => ADP [cytosol] + Calcium [cytosol] + H+ [cytosol] + Phosphate [cytosol]. Calcium transport via ABC system (EC 3.6.3.8), encoded by WP_009554509.1.
- 4 H+ [cytosol] + 0.5 O2 [periplasm] + 2 Ferrocytochrome c6 [periplasm] => 2 H+ [periplasm] + H2O [periplasm] + 2 Ferricytochrome c6 [periplasm]. Cytochrome c oxidase, synechocystis (2 protons), encoded by WP_009555868.1 and WP_009555869.1 and WP_009555870.1.
- 0.5 O2 + Plastoquinol => H2O + Plastoquinone in the periplasm. Cytochrome oxidase bd (plastocianine-8  2 protons) (periplasm), encoded by WP_009555047.1 and WP_009555048.1.
- Ubiquinone-8 [cytosol] + D-Glucose [periplasm] + H2O [periplasm] => Ubiquinol-8 [cytosol] + D-Gluconate [periplasm] + H+ [periplasm]. Glucose dehydrogenase (ubiquinone-8 as acceptor) (periplasm), encoded by WP_009554061.1.
- H+ + Menaquinone 8 + NADH => Menaquinol 8 + NAD+ in the cytosol. NADH dehydrogenase (menaquinone-8 & 0 protons), encoded by WP_009557098.1 or WP_009767833.1.
- H+ + NADH + Ubiquinone-8 => NAD+ + Ubiquinol-8 in the cytosol. NADH dehydrogenase (ubiquinone-8 ), encoded by WP_009555383.1 or WP_009557098.1 or WP_009769254.1.
- 2-Demethylmenaquinone 8 + H+ + NADH => 2-Demethylmenaquinol 8 + NAD+ in the cytosol. NADH dehydrogenase (demethylmenaquinone-8 & 0 protons), encoded by WP_009557098.1.
- H+ + NADPH + Ubiquinone-8 => NADP+ + Ubiquinol-8 in the cytosol. NADPH Quinone Reductase (Ubiquinone-8), encoded by WP_036614777.1.
- H+ + Menaquinone 8 + NADPH => Menaquinol 8 + NADP+ in the cytosol. NADPH Quinone Reductase (Menaquinone-8), encoded by WP_009767833.1.
- NAD+ + NADPH => NADH + NADP+ in the cytosol. NAD transhydrogenase (EC 1.6.1.3), encoded by (WP_009554325.1 and WP_009554330.1) or (WP_009554325.1 and WP_009554327.1 and WP_009554330.1).
- Ubiquinone-8 + Succinate => Fumarate + Ubiquinol-8 in the cytosol. Succinate dehydrogenase (irreversible), encoded by WP_009768599.1 and WP_009768752.1.
- NADH [cytosol] + NADP+ [cytosol] + 2 H+ [extracellular space] => 2 H+ [cytosol] + NAD+ [cytosol] + NADPH [cytosol]. NAD(P) transhydrogenase (EC 1.6.1.1), encoded by WP_009554325.1 and WP_009554330.1.
- NADH [cytosol] + NADP+ [cytosol] + 2 H+ [periplasm] => 2 H+ [cytosol] + NAD+ [cytosol] + NADPH [cytosol]. NAD(P) transhydrogenase (periplasm) (EC 1.6.1.1), encoded by WP_009554325.1 and WP_009554330.1.
- H+ + NADPH + Oxidized thioredoxin => NADP+ + Reduced thioredoxin in the cytosol. Thioredoxin reductase (NADPH) (EC 1.8.1.9), encoded by WP_009556118.1 or WP_009768410.1 or (WP_009556118.1 and WP_009768410.1).